SMAD5: predicted functional interactions
Reactome functional interaction network. Organism: Homo sapiens.

- SMAD5 has a predicted functional interaction (classifier score) with CDK8 (0.93), DROSHA (0.91), MEN1 (0.91), SMAD1 (0.96), SMAD2 (0.95), SMAD3 (0.94), SMAD9 (0.94), SUV39H2 (0.91), WWP1 (0.91), YAP1 (0.91).